Organism: Aurantibacillus circumpalustris Swamp196, genome GCF_029625215.1 (Bacteroidota); 9 of 10 orthologous groups of one pathway present.

- PyrB, Asparta (COG0540; Hte carbamoyltransferase, catalytic subunit): P2086_RS09935 (WP_317896584.1, 309 aa)
- AllB, Dihydroorotase (COG0044; EC 3.5.2.3): P2086_RS15020 (WP_317897569.1, 421 aa), P2086_RS18610 (WP_317898275.1, 446 aa)
  (S)-dihydroorotate + H2O = N-carbamoyl-L-aspartate + H(+)
- PyrD, Dihydroorotate dehydrogenase (COG0167; EC 1.3.5.2): P2086_RS13965 (WP_317897362.1, 338 aa)
  (S)-dihydroorotate + a quinone = orotate + a quinol
- PyrE, Orotate phosphoribosyltransferase (COG0461; EC 2.4.2.10): P2086_RS14750 (WP_317897517.1, 217 aa)
  orotidine 5'-phosphate + diphosphate = orotate + 5-phospho-alpha-D-ribose 1-diphosphate
- PyrF, Orotidine-5'-phosphate decarboxylase (COG0284; EC 4.1.1.23): P2086_RS08755 (WP_317900072.1, 270 aa)
  orotidine 5'-phosphate + H(+) = UMP + CO2
- Adk, Adenylate kinase (COG0563; EC 2.7.4.3): P2086_RS07125 (WP_317899756.1, 367 aa)
  AMP + ATP = 2 ADP
- PyrH, Uridylate kinase (COG0528; EC 2.7.4.22): P2086_RS18055 (WP_317898166.1, 235 aa)
  UMP + ATP = UDP + ADP
- Ndk, Nucleoside diphosphate kinase (COG0105; EC 2.7.4.6): P2086_RS17970 (WP_317898150.1, 139 aa)
  (1) a ribonucleoside 5'-diphosphate + ATP = a ribonucleoside 5'-triphosphate + ADP. (2) a 2'-deoxyribonucleoside 5'-diphosphate + ATP = a 2'-deoxyribonucleoside 5'-triphosphate + ADP
- PyrG, CTP synthase (UTP-ammonia lyase) (COG0504; EC 6.3.4.2): P2086_RS16635 (WP_317897885.1, 533 aa)
  UTP + L-glutamine + ATP + H2O = CTP + L-glutamate + ADP + phosphate + 2 H(+)
Not found in this genome: PyrC (COG0418)

Pathway or system: Pyrimidine biosynthesis.
